A KEGG organism pathway
Organism: Corynebacterium heidelbergense (Prokaryotes > Bacteria > Actinomycetota > Corynebacterium)
Derived from the reference map by orthology, which does not show that the pathway is active here.

[Reaction sequence 1]
1) Pyruvate => (S)-2-Acetolactate. (S)-2-Acetolactate + CO2 <=> 2 Pyruvate (R00226, EC 2.2.1.6). Catalysed by acetolactate synthase I/II/III large subunit: CHEID_06290, ilvB (CHEID_06585); acetolactate synthase I/III small subunit: ilvH (CHEID_06580).
2) (S)-2-Acetolactate <=> 3-Hydroxy-3-methyl-2-oxobutanoic acid (R05071, EC 1.1.1.86). Catalysed by ketol-acid reductoisomerase: ilvC (CHEID_06575).
3) 3-Hydroxy-3-methyl-2-oxobutanoic acid <=> (R)-2,3-Dihydroxy-3-methylbutanoate. (R)-2,3-Dihydroxy-3-methylbutanoate + NADP+ <=> 3-Hydroxy-3-methyl-2-oxobutanoic acid + NADPH + H+ (R04440, EC 1.1.1.86). Catalysed by ketol-acid reductoisomerase: ilvC.
  Alternative to steps 2-3: (S)-2-Acetolactate => (R)-2,3-Dihydroxy-3-methylbutanoate. (R)-2,3-Dihydroxy-3-methylbutanoate + NADP+ <=> (S)-2-Acetolactate + NADPH + H+ (R04439, EC 1.1.1.86). Catalysed by ketol-acid reductoisomerase: ilvC.
4) (R)-2,3-Dihydroxy-3-methylbutanoate => 3-Methyl-2-oxobutanoic acid. (R)-2,3-Dihydroxy-3-methylbutanoate <=> 3-Methyl-2-oxobutanoic acid + H2O (R04441, EC 4.2.1.9). Catalysed by dihydroxy-acid dehydratase: ilvD (CHEID_06600).
5) 3-Methyl-2-oxobutanoic acid => L-Valine. L-Valine + 2-Oxoglutarate <=> 3-Methyl-2-oxobutanoic acid + L-Glutamate (R01214, EC 2.6.1.42). Catalysed by branched-chain amino acid aminotransferase: ilvE2 (CHEID_03890), ilvE3 (CHEID_08110).
6) New starting compound: 2-Oxobutanoate => (S)-2-Aceto-2-hydroxybutanoate. Pyruvate + 2-Oxobutanoate <=> (S)-2-Aceto-2-hydroxybutanoate + CO2 (R08648, EC 2.2.1.6). Catalysed by acetolactate synthase I/II/III large subunit: CHEID_06290, ilvB; acetolactate synthase I/III small subunit: ilvH.
7) (S)-2-Aceto-2-hydroxybutanoate <=> (R)-3-Hydroxy-3-methyl-2-oxopentanoate (R05069, EC 1.1.1.86). Catalysed by ketol-acid reductoisomerase: ilvC.
8) (R)-3-Hydroxy-3-methyl-2-oxopentanoate <=> (R)-2,3-Dihydroxy-3-methylpentanoate. (R)-2,3-Dihydroxy-3-methylpentanoate + NADP+ <=> (R)-3-Hydroxy-3-methyl-2-oxopentanoate + NADPH + H+ (R05068, EC 1.1.1.86). Catalysed by ketol-acid reductoisomerase: ilvC.
9) (R)-2,3-Dihydroxy-3-methylpentanoate => (S)-3-Methyl-2-oxopentanoic acid. (R)-2,3-Dihydroxy-3-methylpentanoate <=> (S)-3-Methyl-2-oxopentanoic acid + H2O (R05070, EC 4.2.1.9). Catalysed by dihydroxy-acid dehydratase: ilvD.
10) (S)-3-Methyl-2-oxopentanoic acid => L-Isoleucine. L-Isoleucine + 2-Oxoglutarate <=> (S)-3-Methyl-2-oxopentanoic acid + L-Glutamate (R02199, EC 2.6.1.42). Catalysed by branched-chain amino acid aminotransferase: ilvE2, ilvE3.

[Reaction sequence 2]
1) 3-Methyl-2-oxobutanoic acid + Acetyl-CoA => alpha-Isopropylmalate. alpha-Isopropylmalate + CoA <=> Acetyl-CoA + 3-Methyl-2-oxobutanoic acid + H2O (R01213, EC 2.3.3.13). Catalysed by 2-isopropylmalate synthase: leuA (CHEID_09950).
2) alpha-Isopropylmalate <=> (2R,3S)-3-Isopropylmalate. alpha-Isopropylmalate <=> 2-Isopropylmaleate + H2O (R03968, EC 4.2.1.33). Catalysed by 3-isopropylmalate/(R)-2-methylmalate dehydratase large subunit: leuC (CHEID_06380); 3-isopropylmalate/(R)-2-methylmalate dehydratase small subunit: leuD (CHEID_06375). Then: (2R,3S)-3-Isopropylmalate <=> 2-Isopropylmaleate + H2O (R04001, EC 4.2.1.33). Catalysed by 3-isopropylmalate/(R)-2-methylmalate dehydratase large subunit: leuC; 3-isopropylmalate/(R)-2-methylmalate dehydratase small subunit: leuD.
3) (2R,3S)-3-Isopropylmalate => 4-Methyl-2-oxopentanoate. (2R,3S)-3-Isopropylmalate + NAD+ <=> (2S)-2-Isopropyl-3-oxosuccinate + NADH + H+ (R04426, EC 1.1.1.85). Catalysed by 3-isopropylmalate dehydrogenase: leuB (CHEID_06520). Then: 4-Methyl-2-oxopentanoate + CO2 <=> (2S)-2-Isopropyl-3-oxosuccinate (R01652). Non-enzymatic.

[Reaction sequence 3 (genes listed for only part of it)]
1) Pyruvate => (R)-2-Methylmalate. Reaction R07399. No gene is listed for this step.
2) (R)-2-Methylmalate => 2-Methylmaleate. (R)-2-Methylmalate <=> 2-Methylmaleate + H2O (R03896, EC 4.2.1.35). Catalysed by 3-isopropylmalate/(R)-2-methylmalate dehydratase large subunit: leuC; 3-isopropylmalate/(R)-2-methylmalate dehydratase small subunit: leuD.
3) 2-Methylmaleate => D-erythro-3-Methylmalate. 2-Methylmaleate + H2O <=> D-erythro-3-Methylmalate (R03898, EC 4.2.1.35). Catalysed by 3-isopropylmalate/(R)-2-methylmalate dehydratase large subunit: leuC; 3-isopropylmalate/(R)-2-methylmalate dehydratase small subunit: leuD.
4) D-erythro-3-Methylmalate => 2-Oxobutanoate. 2-Oxobutanoate + CO2 + NADH + H+ <=> D-erythro-3-Methylmalate + NAD+ (R00994, EC 1.1.1.85). Catalysed by 3-isopropylmalate dehydrogenase: leuB.

[Further reactions]
  L-Threonine => 2-Oxobutanoate. L-Threonine <=> 2-Oxobutanoate + Ammonia (R00996, EC 4.3.1.19). Catalysed by threonine dehydratase: ilvA (CHEID_06685).
  3-Methyl-2-oxobutanoic acid <=> L-Valine. L-Valine + Pyruvate <=> 3-Methyl-2-oxobutanoic acid + L-Alanine (R01215, EC 2.6.1.66). Catalysed by alanine-synthesizing transaminase: alaA (CHEID_00965).
  L-Leucine <=> 4-Methyl-2-oxopentanoate. L-Leucine + 2-Oxoglutarate <=> 4-Methyl-2-oxopentanoate + L-Glutamate (R01090, EC 2.6.1.42). Catalysed by branched-chain amino acid aminotransferase: ilvE2, ilvE3.

Name of this pathway: Valine, leucine and isoleucine biosynthesis - Corynebacterium heidelbergense
KEGG pathway chei00290
Class: Metabolism > Amino acid metabolism

[Modules complete in this genome]
  Valine/isoleucine biosynthesis, pyruvate => valine / 2-oxobutanoate => isoleucine (M00019)
  Isoleucine biosynthesis, threonine => 2-oxobutanoate => isoleucine (M00570)
  Leucine biosynthesis, 2-oxoisovalerate => 2-oxoisocaproate (M00432)
